L-methionine biosynthesis via de novo pathway in Arachidicoccus ginsenosidivorans

Class: Amino-acid biosynthesis. Proteins placed by automatic annotation (unreviewed entries).

Sub-pathway: L-homocysteine from O-succinyl-L-homoserine
Step 1 of 1. Genes: metZ (FSB73_17380, A0A5B8VPM0)
  O-succinyl-L-homoserine + hydrogen sulfide = L-homocysteine + succinate [RHEA:27826]

Sub-pathway: L-homoserine from L-aspartate
Step 1 of 3: aspartate kinase (EC 2.7.2.4). Genes: FSB73_13775 (A0A5B8VMN0), FSB73_15050 (A0A5B8VN56)
  L-aspartate + ATP = 4-phospho-L-aspartate + ADP [RHEA:23776]
Step 1 of 3: aspartate kinase (EC 2.7.2.4); homoserine dehydrogenase (EC 1.1.1.3). Genes: thrA (FSB73_05240, A0A5B8VJN9)
  L-aspartate + ATP = 4-phospho-L-aspartate + ADP [RHEA:23776]
  L-homoserine + NAD(+) = L-aspartate 4-semialdehyde + NADH + H(+) [RHEA:15757]
  L-homoserine + NADP(+) = L-aspartate 4-semialdehyde + NADPH + H(+) [RHEA:15761]
Step 2 of 3: aspartate-semialdehyde dehydrogenase (EC 1.2.1.11). Genes: asd (FSB73_14935, A0A5B8VML2)
  L-aspartate 4-semialdehyde + phosphate + NADP(+) = 4-phospho-L-aspartate + NADPH + H(+) [RHEA:24284]

Sub-pathway: L-methionine from L-homocysteine (MetE route)
Step 1 of 1: 5-methyltetrahydropteroyltriglutamate--homocysteine S-methyltransferase (EC 2.1.1.14). Genes: metE (FSB73_13165, A0A5B8VN21)
  5-methyltetrahydropteroyltri-L-glutamate + L-homocysteine = tetrahydropteroyltri-L-glutamate + L-methionine [RHEA:21196]

Sub-pathway: O-acetyl-L-homoserine from L-homoserine
Step 1 of 1: homoserine O-acetyltransferase (EC 2.3.1.31). Genes: metX (FSB73_05970, A0A5B8VJD8)
  L-homoserine + acetyl-CoA = O-acetyl-L-homoserine + CoA [RHEA:13701]
